Pathway: Xylene degradation - Sinomonas atrocyanea
KEGG pathway satk00622
Organism: Sinomonas atrocyanea (Prokaryotes > Bacteria > Actinomycetota > Sinomonas)
Derived from the reference map by orthology, which does not show that the pathway is active here.
Class: Metabolism > Xenobiotics biodegradation and metabolism

Benzoate degradation, benzoate => catechol / methylbenzoate => methylcatechol (module M00551, complete in this genome)
1) Benzoate => (1R,6S)-1,6-Dihydroxycyclohexa-2,4-diene-1-carboxylate. Benzoate + NADH + H+ + Oxygen <=> (1R,6S)-1,6-Dihydroxycyclohexa-2,4-diene-1-carboxylate + NAD+ (R05621, EC 1.14.12.10). Catalysed by benzoate/toluate 1,2-dioxygenase subunit alpha: SA2016_0096; benzoate/toluate 1,2-dioxygenase subunit beta: SA2016_0097; benzoate/toluate 1,2-dioxygenase reductase component: SA2016_0098.
2) (1R,6S)-1,6-Dihydroxycyclohexa-2,4-diene-1-carboxylate => Catechol. (1R,6S)-1,6-Dihydroxycyclohexa-2,4-diene-1-carboxylate + NAD+ <=> Catechol + NADH + CO2 + H+ (R00813, EC 1.3.1.25). Catalysed by dihydroxycyclohexadiene carboxylate dehydrogenase: SA2016_0099.
3) New starting compound: Toluate => cis-1,2-Dihydroxy-4-methylcyclohexa-3,5-diene-1-carboxylate. Toluate + Oxygen + NADH + H+ <=> cis-1,2-Dihydroxy-4-methylcyclohexa-3,5-diene-1-carboxylate + NAD+ (R05290, EC 1.14.12.-). Catalysed by benzoate/toluate 1,2-dioxygenase subunit alpha: SA2016_0096; benzoate/toluate 1,2-dioxygenase subunit beta: SA2016_0097; benzoate/toluate 1,2-dioxygenase reductase component: SA2016_0098.
4) cis-1,2-Dihydroxy-4-methylcyclohexa-3,5-diene-1-carboxylate => 4-Methylcatechol. cis-1,2-Dihydroxy-4-methylcyclohexa-3,5-diene-1-carboxylate + NAD+ <=> 4-Methylcatechol + CO2 + NADH + H+ (R05292, EC 1.3.1.67). Catalysed by dihydroxycyclohexadiene carboxylate dehydrogenase: SA2016_0099.
5) New starting compound: o-Toluate => 1,2-Dihydroxy-6-methylcyclohexa-3,5-dienecarboxylate. o-Toluate + Oxygen + NADH + H+ <=> 1,2-Dihydroxy-6-methylcyclohexa-3,5-dienecarboxylate + NAD+ (R05428, EC 1.14.12.-). Catalysed by benzoate/toluate 1,2-dioxygenase subunit alpha: SA2016_0096; benzoate/toluate 1,2-dioxygenase subunit beta: SA2016_0097; benzoate/toluate 1,2-dioxygenase reductase component: SA2016_0098.
6) 1,2-Dihydroxy-6-methylcyclohexa-3,5-dienecarboxylate => 2,3-Dihydroxytoluene. 1,2-Dihydroxy-6-methylcyclohexa-3,5-dienecarboxylate + NAD+ <=> 2,3-Dihydroxytoluene + NADH + CO2 + H+ (R05314, EC 1.3.1.68). Catalysed by dihydroxycyclohexadiene carboxylate dehydrogenase: SA2016_0099.
7) New starting compound: m-Methylbenzoate => 1,6-Dihydroxy-5-methylcyclohexa-2,4-dienecarboxylate. m-Methylbenzoate + NADH + Oxygen + H+ <=> 1,6-Dihydroxy-5-methylcyclohexa-2,4-dienecarboxylate + NAD+ (R05665, EC 1.14.12.-). Catalysed by benzoate/toluate 1,2-dioxygenase subunit alpha: SA2016_0096; benzoate/toluate 1,2-dioxygenase subunit beta: SA2016_0097; benzoate/toluate 1,2-dioxygenase reductase component: SA2016_0098.
8) 1,6-Dihydroxy-5-methylcyclohexa-2,4-dienecarboxylate => 2,3-Dihydroxytoluene. 1,6-Dihydroxy-5-methylcyclohexa-2,4-dienecarboxylate + NAD+ <=> 2,3-Dihydroxytoluene + CO2 + NADH + H+ (R05309, EC 1.3.1.-). Catalysed by dihydroxycyclohexadiene carboxylate dehydrogenase: SA2016_0099.

Further reactions
p-Tolualdehyde => Toluate. p-Tolualdehyde + NADP+ + H2O <=> Toluate + NADPH + H+ (R05289, EC 1.2.1.28). Catalysed by benzaldehyde dehydrogenase (NAD): SA2016_3874.
2-Methylbenzaldehyde => o-Toluate. 2-Methylbenzaldehyde + NADP+ + H2O <=> o-Toluate + NADPH + H+ (R05663, EC 1.2.1.28). Catalysed by benzaldehyde dehydrogenase (NAD): SA2016_3874.
3-Methylbenzaldehyde => m-Methylbenzoate. 3-Methylbenzaldehyde + NADP+ + H2O <=> m-Methylbenzoate + NADPH + H+ (R05664, EC 1.2.1.28). Catalysed by benzaldehyde dehydrogenase (NAD): SA2016_3874.
4-Methylcatechol => 2-Hydroxy-5-methyl-cis,cis-muconic semialdehyde. 4-Methylcatechol + Oxygen <=> 2-Hydroxy-5-methyl-cis,cis-muconic semialdehyde (R05295, EC 1.13.11.2). Catalysed by catechol 2,3-dioxygenase: SA2016_2393.
Toluate => cis-1,2-Dihydroxy-4-methylcyclohexa-3,5-diene-1-carboxylate. Toluate + Oxygen + NADPH + H+ <=> cis-1,2-Dihydroxy-4-methylcyclohexa-3,5-diene-1-carboxylate + NADP+ (R05291, EC 1.14.12.-). Catalysed by benzoate/toluate 1,2-dioxygenase subunit alpha: SA2016_0096; benzoate/toluate 1,2-dioxygenase subunit beta: SA2016_0097; benzoate/toluate 1,2-dioxygenase reductase component: SA2016_0098.
cis-1,2-Dihydroxy-4-methylcyclohexa-3,5-diene-1-carboxylate => 4-Methylcatechol. cis-1,2-Dihydroxy-4-methylcyclohexa-3,5-diene-1-carboxylate + NADP+ <=> 4-Methylcatechol + CO2 + NADPH + H+ (R05293, EC 1.3.1.67). Catalysed by dihydroxycyclohexadiene carboxylate dehydrogenase: SA2016_0099.
2,3-Dihydroxytoluene => 2-Hydroxy-6-keto-2,4-heptadienoate. 2,3-Dihydroxytoluene + Oxygen <=> 2-Hydroxy-6-keto-2,4-heptadienoate (R04089, EC 1.13.11.2). Catalysed by catechol 2,3-dioxygenase: SA2016_2393.

Modules complete in this genome
Benzoate degradation, benzoate => catechol / methylbenzoate => methylcatechol (M00551)
